RNA polymerase in Methylosinus trichosporium OB3b

Genome GCF_002752655.1 (Alphaproteobacteria); 7 of 16 orthologous groups present.

- RpoA, DNA-directed RNA polymerase, alpha subunit/40 kD subunit (COG0202): CQW49_RS12570 (WP_099831789.1, 339 aa)
- RpoB, DNA-directed RNA polymerase, beta subunit/140 kD subunit (COG0085): CQW49_RS17320 (WP_003608425.1, 1383 aa)
- RpoC, DNA-directed RNA polymerase, beta' subunit/160 kD subunit (COG0086): CQW49_RS17330 (WP_003608423.1, 1395 aa)
- RpoD, DNA-directed RNA polymerase, sigma subunit (sigma70/sigma32) (COG0568): CQW49_RS04780 (WP_003610718.1, 669 aa), CQW49_RS15595 (WP_003610169.1, 294 aa), CQW49_RS18600 (WP_004448549.1, 289 aa)
- RpoE, DNA-directed RNA polymerase specialized sigma subunit, sigma24 family (COG1595): CQW49_RS02125 (WP_003612743.1, 180 aa), CQW49_RS02400 (WP_003609734.1, 180 aa), CQW49_RS02440 (WP_003609726.1, 165 aa), CQW49_RS02610 (WP_003615578.1, 167 aa), CQW49_RS03685 (WP_003612151.1, 165 aa), CQW49_RS05110 (WP_003608927.1, 166 aa), CQW49_RS05615 (WP_003608743.1, 166 aa), CQW49_RS05890 (WP_003614615.1, 172 aa), CQW49_RS07140 (WP_155931301.1, 237 aa), CQW49_RS07190 (WP_003614712.1, 166 aa), CQW49_RS10105 (WP_003613507.1, 184 aa), CQW49_RS12650 (WP_003609293.1, 196 aa), CQW49_RS13285 (WP_003609046.1, 192 aa), CQW49_RS13295 (WP_003609042.1, 271 aa), CQW49_RS13705 (WP_003613600.1, 166 aa), CQW49_RS15765 (WP_003610112.1, 166 aa), CQW49_RS16885 (WP_003608588.1, 166 aa), CQW49_RS18185 (WP_003615196.1, 166 aa), CQW49_RS18225 (WP_003615928.1, 166 aa), CQW49_RS19835 (WP_003609575.1, 220 aa), CQW49_RS21795 (WP_003615877.1, 166 aa), CQW49_RS21920 (WP_003613814.1, 166 aa), CQW49_RS21935 (WP_003613817.1, 171 aa), CQW49_RS21965 (WP_003613824.1, 168 aa), CQW49_RS22325 (WP_003615217.1, 170 aa), CQW49_RS23065 (WP_244593423.1, 239 aa), CQW49_RS23505 (WP_051418968.1, 168 aa), CQW49_RS23525 (WP_024750081.1, 170 aa)
- RpoN, DNA-directed RNA polymerase specialized sigma subunit, sigma54 homolog (COG1508): CQW49_RS13315 (WP_003609036.1, 528 aa)
- RpoZ, DNA-directed RNA polymerase, subunit K/omega (COG1758): CQW49_RS13455 (WP_003608983.1, 128 aa)
Not found in this genome: RpoE (COG3343), RpoEps (COG5503), RpoF (COG1460), FliA (COG1191), RPB5 (COG2012), RPB7 (COG1095), RPB9 (COG1594), RPB11 (COG1761), RPC10 (COG1996)
